Organism: Serratia oryzae. Proteins placed by automatic annotation (unreviewed entries).

Member: phosphogluconate dehydratase (EC 4.2.1.12). Genes: edd (BMI79_08240, A0A1S8CK08)
  6-phospho-D-gluconate = 2-dehydro-3-deoxy-6-phospho-D-gluconate + H2O [RHEA:17277]

Pathway: Entner-Doudoroff pathway (carbohydrate metabolism) in Serratia oryzae.
